Wybutosine-tRNA(Phe) biosynthesis in Lasallia pustulata

Class: tRNA modification. Proteins placed by automatic annotation (unreviewed entries).

Member: tRNA 4-demethylwyosine synthase (AdoMet-dependent) (EC 4.1.3.44). Genes: A0A1W5D0B6
  N(1)-methylguanosine(37) in tRNA(Phe) + pyruvate + S-adenosyl-L-methionine = 4-demethylwyosine(37) in tRNA(Phe) + 5'-deoxyadenosine + L-methionine + CO2 + H2O [RHEA:36347]
Member: tRNA(Phe) {7-[3-amino-3-(methoxycarbonyl)propyl]wyosine(37)-N}-methoxycarbonyltransferase (EC 2.3.1.231); tRNA(Phe) [7-(3-amino-3-carboxypropyl)wyosine(37)-O]-methyltransferase (EC 2.1.1.290). Genes: A0A1W5DAS7
  7-[(3S)-(3-amino-3-methoxycarbonyl)propyl]wyosine(37) in tRNA(Phe) + S-adenosyl-L-methionine + CO2 = wybutosine(37) in tRNA(Phe) + S-adenosyl-L-homocysteine + 2 H(+) [RHEA:37119]
  7-[(3S)-3-amino-3-carboxypropyl]wyosine(37) in tRNA(Phe) + S-adenosyl-L-methionine = 7-[(3S)-(3-amino-3-methoxycarbonyl)propyl]wyosine(37) in tRNA(Phe) + S-adenosyl-L-homocysteine [RHEA:36903]
